Organism: Candidatus Nitrososphaera gargensis Ga9.2. Proteins placed by automatic annotation (unreviewed entries).

Member: purine-nucleoside phosphorylase (EC 2.4.2.1). Genes: Ngar_c34420 (K0IMK0)
  a purine D-ribonucleoside + phosphate = a purine nucleobase + alpha-D-ribose 1-phosphate [RHEA:19805]

Pathway: purine nucleoside salvage (purine metabolism) in Candidatus Nitrososphaera gargensis Ga9.2.
